Ethanolamine degradation in Parendozoicomonas haliclonae

Class: Amine and polyamine degradation. Proteins placed by automatic annotation (unreviewed entries).

Member: ethanolamine ammonia-lyase (EC 4.3.1.7). Genes: eutC (EHSB41UT_02887, A0A1X7ALE1), eutB_2 (EHSB41UT_02886, A0A1X7ALU6)
  ethanolamine = acetaldehyde + NH4(+) [RHEA:15313]
